Pathway: Regulation of lipolysis in adipocytes - Mustela lutreola (European mink)
KEGG pathway mlk04923
Organism: Mustela lutreola (European mink) (Eukaryotes > Animals > Mammals > Carnivora)
Projected from a reference pathway through KEGG orthologs, so not all of it need apply to this organism.
Class: Organismal Systems > Endocrine system

Interactions and regulation (reference wiring, genes placed by orthology)
Key: -> activation, -| inhibition, => induced expression, =| repressed expression, --- binding, -+- dissociation, ..> indirect effect, -/- lost interaction, ... state change.
Corticosterone => PNPLA2 (indirect effect)
PNPLA2 --- ABHD5
TSHB/CGA -> TSHR
TSHR -> 131807579 [GNAS]/131840487 [GNAS]/131840488 [GNAS]
131807579 [GNAS]/131840487 [GNAS]/131840488 [GNAS] -> ADCY1 group (ADCY1, ADCY2, ADCY3, ADCY4, ADCY5, ADCY6, ADCY7, ADCY8, ADCY9)
ADCY1 group -> 3',5'-Cyclic AMP
3',5'-Cyclic AMP -> PRKACB/PRKACA
PRKACB/PRKACA -> PLIN1; LIPE (phosphorylation)
L-Adrenaline -> ADRB1/ADRB2/ADRB3
ADRB1/ADRB2/ADRB3 -> 131807579 [GNAS]/131840487 [GNAS]/131840488 [GNAS]
L-Noradrenaline -> ADRB1/ADRB2/ADRB3
CIDEC --- PLIN1
FABP4 --- Fatty acid
NPPA -> NPR1
NPR1 -> 3',5'-Cyclic GMP
3',5'-Cyclic GMP -> PRKG1/PRKG2
PRKG1/PRKG2 -> PLIN1; LIPE (phosphorylation)
INS -> INSR
INSR -> IRS1 group (IRS1, IRS2, IRS4, 131820117 [IRS3])
INSR -> 131814359 [PLA2G16]/131814378 [PLA2G16] (indirect effect)
INSR =| PNPLA2 (indirect effect)
131814359 [PLA2G16]/131814378 [PLA2G16] -> Arachidonate
IRS1 group -> PIK3CD group (PIK3CD, PIK3CB, PIK3CA, PIK3R3, PIK3R2, PIK3R1)
PIK3CD group -> AKT3/AKT2/AKT1 (indirect effect)
AKT3/AKT2/AKT1 -> PDE3B
Adenosine -> ADORA1
ADORA1 -> GNAI3/GNAI2/GNAI1
GNAI3/GNAI2/GNAI1 -| ADCY1 group
Prostaglandin E2 -> PTGER3
PTGER3 -> GNAI3/GNAI2/GNAI1
NPY -> NPY1R
NPY1R -> GNAI3/GNAI2/GNAI1

Genes
PTGS1 (131812565): prostaglandin G/H synthase 1 isoform X1 [K00509; EC 1.14.99.1]
PIK3CD (131809015): phosphatidylinositol 4,5-bisphosphate 3-kinase catalytic subunit delta isoform isoform X1 [K00922; EC 2.7.1.153]
PIK3CB (131824589): phosphatidylinositol 4,5-bisphosphate 3-kinase catalytic subunit beta isoform isoform X1 [K00922; EC 2.7.1.153]
PIK3CA (131824847): phosphatidylinositol 4,5-bisphosphate 3-kinase catalytic subunit alpha isoform [K00922; EC 2.7.1.153]
MGLL (131824304): monoglyceride lipase isoform X1 [K01054; EC 3.1.1.23]
PIK3R3 (131810162): phosphatidylinositol 3-kinase regulatory subunit gamma isoform X1 [K02649]
PIK3R2 (131823754): phosphatidylinositol 3-kinase regulatory subunit beta [K02649]
PIK3R1 (131832309): phosphatidylinositol 3-kinase regulatory subunit alpha isoform X1 [K02649]
ADRB1 (131830672): beta-1 adrenergic receptor [K04141]
ADRB2 (131831743): beta-2 adrenergic receptor [K04142]
ADRB3 (131820474): beta-3 adrenergic receptor [K04143]
NPY1R (131831975): neuropeptide Y receptor type 1 [K04204]
TSHR (131836804): thyrotropin receptor isoform X1 [K04249]
PTGER3 (131809169): prostaglandin E2 receptor EP3 subtype isoform X1 [K04260]
ADORA1 (131815141): adenosine receptor A1 isoform X1 [K04265]
PRKACB (131808844): cAMP-dependent protein kinase catalytic subunit beta isoform X1 [K04345; EC 2.7.11.11]
PRKACA (131823635): cAMP-dependent protein kinase catalytic subunit alpha isoform X1 [K04345; EC 2.7.11.11]
AKT3 (131815063): RAC-gamma serine/threonine-protein kinase isoform X1 [K04456; EC 2.7.11.1]
AKT2 (131817507): RAC-beta serine/threonine-protein kinase isoform X1 [K04456; EC 2.7.11.1]
AKT1 (131837056): RAC-alpha serine/threonine-protein kinase [K04456; EC 2.7.11.1]
INS (131817733): insulin isoform X1 [K04526]
INSR (131823456): insulin receptor isoform X1 [K04527; EC 2.7.10.1]
GNAI3 (131810079): guanine nucleotide-binding protein G(i) subunit alpha-3 [K04630]
GNAI2 (131823969): guanine nucleotide-binding protein G(i) subunit alpha-2 [K04630]
GNAI1 (131829305): guanine nucleotide-binding protein G(i) subunit alpha-1 isoform X1 [K04630]
131807579: neuroendocrine secretory protein 55 [K04632]
131840487: LOW QUALITY PROTEIN: guanine nucleotide-binding protein G(s) subunit alpha isoforms XLas-like [K04632]
131840488: guanine nucleotide-binding protein G(s) subunit alpha isoform X1 [K04632]
NPY (131830407): pro-neuropeptide Y [K05232]
TSHB (131810102): thyrotropin subunit beta [K05251]
IRS2 (131813562): insulin receptor substrate 2 isoform X1 [K07187]
LIPE (131817615): LOW QUALITY PROTEIN: hormone-sensitive lipase [K07188; EC 3.1.1.79]
PRKG1 (131828959): cGMP-dependent protein kinase 1 isoform X1 [K07376; EC 2.7.11.12]
ADCY1 (131829179): adenylate cyclase type 1 isoform X1 [K08041; EC 4.6.1.1]
ADCY2 (131831568): adenylate cyclase type 2 isoform X1 [K08042; EC 4.6.1.1]
ADCY3 (131807291): adenylate cyclase type 3 isoform X1 [K08043; EC 4.6.1.1]
ADCY4 (131836404): adenylate cyclase type 4 isoform X1 [K08044; EC 4.6.1.1]
ADCY5 (131824632): adenylate cyclase type 5 isoform X1 [K08045; EC 4.6.1.1]
ADCY6 (131838820): adenylate cyclase type 6 [K08046; EC 4.6.1.1]
ADCY7 (131818734): adenylate cyclase type 7 isoform X1 [K08047; EC 4.6.1.1]
ADCY8 (131826395): adenylate cyclase type 8 isoform X1 [K08048; EC 4.6.1.1]
ADCY9 (131819927): adenylate cyclase type 9 [K08049; EC 4.6.1.1]
CGA (131833124): glycoprotein hormones alpha chain [K08522]
FABP4 (131826663): fatty acid-binding protein 4, adipocyte [K08753]
PLIN1 (131835608): perilipin-1 [K08768]
AQP7 (131812479): aquaporin-7 [K08771]
PTGS2 (131814650): prostaglandin G/H synthase 2 [K11987; EC 1.14.99.1]
NPR1 (131815026): atrial natriuretic peptide receptor 1 isoform X1 [K12323; EC 4.6.1.2]
NPPA (131810182): natriuretic peptides A [K12334]
PDE3B (131809644): cGMP-inhibited 3',5'-cyclic phosphodiesterase 3B [K13296; EC 3.1.4.17]
ABHD5 (131824411): abhydrolase domain-containing protein 5 [K13699; EC 2.3.1.51]
IRS1 (131827381): insulin receptor substrate 1 [K16172]
PNPLA2 (131817974): patatin-like phospholipase domain-containing protein 2 [K16816; EC 3.1.1.3]
131814359: phospholipase A and acyltransferase 3-like isoform X1 [K16817; EC 3.1.1.32, 3.1.1.4]
131814378: phospholipase A and acyltransferase 3 isoform X1 [K16817; EC 3.1.1.32, 3.1.1.4]
131820117: insulin receptor substrate 3 [K17445]
IRS4 (131821025): insulin receptor substrate 4 [K17446]
PRKG2 (131819346): cGMP-dependent protein kinase 2 isoform X1 [K19477; EC 2.7.11.12]
CIDEC (131824202): cell death activator CIDE-C [K25878]
